Sulfur metabolism - Thermoanaerobacterium thermosaccharolyticum DSM 571
KEGG pathway ttm00920
Organism: Thermoanaerobacterium thermosaccharolyticum DSM 571 (Prokaryotes > Bacteria > Clostridia > Thermoanaerobacterium)
Genes are placed on KEGG's reference pathway by orthology. The organism may not use every step.
Class: Metabolism > Energy metabolism

Sulfur is an essential element for life and the metabolism of organic sulfur compounds plays an important role in the global sulfur cycle. Sulfur occurs in various oxidation states ranging from +6 in sulfate to -2 in sulfide (H2S). Sulfate reduction can occur in both an energy consuming assimilatory pathway and an energy producing dissimilatory pathway. The assimilatory pathway, which is found in a wide range of organisms, produces reduced sulfur compounds for the biosynthesis of S-containing amino acids and does not lead to direct excretion of sulfide. In the dissimilatory pathway, which is restricted to obligatory anaerobic bacterial and archaeal lineages, sulfate (or sulfur) is the terminal electron acceptor of the respiratory chain producing large quantities of inorganic sulfide. Both pathways start from the activation of sulfate by reaction with ATP to form adenylyl sulfate (APS). In the assimilatory pathway APS is converted to 3'-phosphoadenylyl sulfate (PAPS) and then reduced to sulfite, and sulfite is further reduced to sulfide by the assimilatory sulfite reductase. In the dissimilatory pathway APS is directly reduced to sulfite, and sulfite is further reduced to sulfide by the dissimilatory sulfite reductase. The capacity for oxidation of sulfur is quite widespread among bacteria and archaea, comprising phototrophs and chemolithoautotrophs. The SOX (sulfur-oxidation) system is a well-known sulfur oxidation pathway and is found in both photosynthetic and non-photosynthetic sulfur-oxidizing bacteria. Green sulfur bacteria and purple sulfur bacteria carry out anoxygenic photosynthesis with reduced sulfur compounds such as sulfide and elemental sulfur, as well as thiosulfate (in some species with the SOX system), as the electron donor for photoautotrophic growth. In some chemolithoautotrophic sulfur oxidizers (such as Thiobacillus denitrificans), it has been suggested that dissimilatory sulfur reduction enzymes operate in the reverse direction, forming a sulfur oxidation pathway from sulfite to APS and then to sulfate.

Cysteine biosynthesis, serine => cysteine (module M00021, complete in this genome)
1. L-Serine => O-Acetyl-L-serine. L-Serine + Acetyl-CoA <=> O-Acetyl-L-serine + CoA (R00586, EC 2.3.1.30). Catalysed by serine O-acetyltransferase: Tthe_0410.
2. O-Acetyl-L-serine + Hydrogen sulfide => L-Cysteine. O-Acetyl-L-serine + Hydrogen sulfide <=> L-Cysteine + Acetate (R00897, EC 2.5.1.47). Catalysed by cysteine synthase: Tthe_0717, Tthe_0723.

Further reactions
* Sulfate <=> Adenylyl sulfate. ATP + Sulfate <=> Diphosphate + Adenylyl sulfate (R00529, EC 2.7.7.4). Catalysed by sulfate adenylyltransferase subunit 1: Tthe_1587; sulfate adenylyltransferase subunit 2: Tthe_1588.
* 3'-Phosphoadenylyl sulfate => Sulfite. Thioredoxin + 3'-Phosphoadenylyl sulfate <=> Thioredoxin disulfide + Sulfite + Adenosine 3',5'-bisphosphate (R02021, EC 1.8.4.8). Catalysed by phosphoadenosine phosphosulfate reductase: Tthe_1584.
* Sulfite <=> Hydrogen sulfide. Hydrogen sulfide + 3 NADP+ + 3 H2O <=> Sulfite + 3 NADPH + 3 H+ (R00858, EC 1.8.1.2). Catalysed by anaerobic sulfite reductase subunit C: Tthe_0146, Tthe_0968, Tthe_1594; anaerobic sulfite reductase subunit A: Tthe_0148, Tthe_0966; anaerobic sulfite reductase subunit B: Tthe_0967, Tthe_0147.
* 3'-Phosphoadenylyl sulfate => Adenylyl sulfate. 3'-Phosphoadenylyl sulfate + H2O <=> Adenylyl sulfate + Orthophosphate (R00508, EC 3.1.3.7). Catalysed by bifunctional oligoribonuclease and PAP phosphatase NrnA: Tthe_1407.
* Sulfite <=> Hydrogen sulfide. Sulfite + 3 NADH + 3 H+ <=> Hydrogen sulfide + 3 NAD+ + 3 H2O (R10146). Catalysed by anaerobic sulfite reductase subunit C: Tthe_0146, Tthe_0968, Tthe_1594; anaerobic sulfite reductase subunit A: Tthe_0148, Tthe_0966; anaerobic sulfite reductase subunit B: Tthe_0967, Tthe_0147.
* L-Homoserine => O-Succinyl-L-homoserine. Succinyl-CoA + L-Homoserine <=> CoA + O-Succinyl-L-homoserine (R01777, EC 2.3.1.46). Catalysed by homoserine O-succinyltransferase/O-acetyltransferase: Tthe_0712.

Other genes on the map
* Tthe_1585: binding-protein-dependent transport systems inner membrane component [K15554]
* Tthe_1586: ABC transporter related [K15555; EC 7.6.2.14]

Compounds on the reference map, across all species
Acetate; Succinate; 3'-Phosphoadenylyl sulfate; Adenosine 3',5'-bisphosphate; Sulfate; L-Serine; Acetaldehyde; Sulfur; Sulfite; L-Cysteine; L-Homocysteine; Adenylyl sulfate; Taurine; L-Homoserine; Hydrogen sulfide; Thiosulfate; Methanethiol; Dimethyl sulfide; O-Acetyl-L-serine; O-Succinyl-L-homoserine; Trithionate; Tetrathionate; 2-(Methylthio)ethanesulfonate; S,S-Dimethyl-beta-propiothetin; 3-(Methylthio)propanoate; Dimethyl sulfone; Dimethyl sulfoxide; Methanesulfonic acid; Alkanesulfonate; S-Sulfanylglutathione; Polysulfide; 3-(Methylthio)propanoyl-CoA; 3-(Methylthio)acryloyl-CoA; Protein-trisulfide

Modules complete in this genome
* Cysteine biosynthesis, serine => cysteine (M00021)

Related pathways
* Glycine, serine and threonine metabolism; Cysteine and methionine metabolism; Methane metabolism; Other carbon fixation pathways
